Molybdopterin biosynthesis in Paracoccidioides brasiliensis

Class: Cofactor biosynthesis. Proteins placed by automatic annotation (unreviewed entries).

Member: molybdopterin synthase (EC 2.8.1.12). Genes: cnxH (PADG_01126, C1FZA0)
  2 [molybdopterin-synthase sulfur-carrier protein]-C-terminal-Gly-aminoethanethioate + cyclic pyranopterin phosphate + H2O = molybdopterin + 2 [molybdopterin-synthase sulfur-carrier protein]-C-terminal Gly-Gly + 2 H(+) [RHEA:26333]
Member: molybdopterin molybdotransferase (EC 2.10.1.1); molybdopterin adenylyltransferase (EC 2.7.7.75). Genes: PADG_03390 (C1G885)
  adenylyl-molybdopterin + molybdate = Mo-molybdopterin + AMP + H(+) [RHEA:35047]
  molybdopterin + ATP + H(+) = adenylyl-molybdopterin + diphosphate [RHEA:31331]
Member: molybdopterin-synthase adenylyltransferase (EC 2.7.7.80); molybdopterin synthase sulfurtransferase (EC 2.8.1.11). Genes: uba4 (PADG_08015, C1GL08)
  [molybdopterin-synthase sulfur-carrier protein]-C-terminal Gly-Gly + ATP + H(+) = [molybdopterin-synthase sulfur-carrier protein]-C-terminal Gly-Gly-AMP + diphosphate [RHEA:43616]
  [molybdopterin-synthase sulfur-carrier protein]-C-terminal Gly-Gly-AMP + S-sulfanyl-L-cysteinyl-[cysteine desulfurase] + AH2 = [molybdopterin-synthase sulfur-carrier protein]-C-terminal-Gly-aminoethanethioate + L-cysteinyl-[cysteine desulfurase] + A + AMP + 2 H(+) [RHEA:48612]
Member: cyclic pyranopterin monophosphate synthase (EC 4.6.1.17); GTP 3',8-cyclase (EC 4.1.99.22). Genes: PADG_06595 (C1GH59)
  (8S)-3',8-cyclo-7,8-dihydroguanosine 5'-triphosphate = cyclic pyranopterin phosphate + diphosphate [RHEA:49580]
  GTP + AH2 + S-adenosyl-L-methionine = (8S)-3',8-cyclo-7,8-dihydroguanosine 5'-triphosphate + 5'-deoxyadenosine + L-methionine + A + H(+) [RHEA:49576]
Other members. Genes: cnxG (PADG_04355, C1GAR9)
